Carbohydrate-active enzymes of one genome, by CAZy family (locus or protein name [GenBank protein]).
Glycoside Hydrolases (GH) in 55 proteins; GlycosylTransferases (GT) in 29 proteins; Polysaccharide Lyases (PL) in 4 proteins; Carbohydrate Esterases (CE) in 6 proteins; Carbohydrate-Binding Modules (CBM) in 19 proteins

GH1
  ERJ70_14785 [QTN00453.1]
  ERJ70_18265 [QTN01062.1]
  ERJ70_05075 (AscB) [QTM98723.1]
  ERJ70_18215 [QTN01054.1]
  ERJ70_07405 [QTM99144.1]
GH2
  ERJ70_16560 [QTN00750.1]
  ERJ70_15345 [QTN00550.1]
GH2+CBM51
  ERJ70_07340 [QTM99132.1]
  ERJ70_15770 [QTN00624.1]
GH3
  ERJ70_07250 (NagZ) [QTN01425.1]
  ERJ70_15860 [QTN01584.1]
  ERJ70_15495 (BglX) [QTN00577.1]
GH4
  ERJ70_16290 [QTN01597.1]
  ERJ70_18210 [QTN01053.1]
GH10
  ERJ70_07165 [QTM99099.1]
GH13
  ERJ70_04755 [QTM98667.1]
  ERJ70_03775 [QTN01374.1]
  ERJ70_15440 [QTN00567.1]
GH16
  ERJ70_07675 [QTN01430.1]
GH23
  ERJ70_00865 [QTM98000.1]
  ERJ70_12415 [QTN00027.1]
GH30+CBM6
  ERJ70_16805 [QTN00794.1]
GH31
  ERJ70_03450 (YicI) [QTM98436.1]
  ERJ70_03430 [QTM98432.1]
  ERJ70_03820 [QTM98498.1]
GH35
  ERJ70_01935 [QTM98178.1]
  ERJ70_16550 [QTN00748.1]
GH36
  ERJ70_07300 [QTM99124.1]
GH38
  ERJ70_16375 [QTN00721.1]
GH42
  ERJ70_16555 [QTN00749.1]
GH43
  ERJ70_01110 [QTM98042.1]
  ERJ70_01105 [QTM98041.1]
  ERJ70_16205 [QTN00695.1]
  ERJ70_15365 [QTN00553.1]
GH43+CBM91
  ERJ70_14885 [QTN00471.1]
GH51
  ERJ70_01140 [QTM98047.1]
  ERJ70_01120 [QTN01334.1]
GH65
  ERJ70_16060 [QTN00670.1]
  ERJ70_17520 [QTN00928.1]
GH67
  ERJ70_16795 [QTN00792.1]
GH73
  ERJ70_16705 [QTN00775.1]
  ERJ70_16900 [QTN00811.1]
GH94
  ERJ70_15500 [QTN01576.1]
GH105
  ERJ70_07475 [QTN01429.1]
GH154
  ERJ70_06710 [QTN01414.1]
GH171
  ERJ70_15120 [QTN00514.1]
  ERJ70_16265 [QTN00705.1]
GH193
  ERJ70_07305 [QTM99125.1]
GHnc
  ERJ70_05195 [QTM98741.1]
  ERJ70_11405 [QTN01506.1]
GT1
  ERJ70_16930 (fragment) [QTN00817.1]
  ERJ70_16925 (fragment) [QTN00816.1]
GT2
  ERJ70_04150 [QTM98559.1]
  ERJ70_16735 [QTN00780.1]
  ERJ70_16955 [QTN00821.1]
  ERJ70_16895 [QTN00810.1]
  ERJ70_07700 [QTM99197.1]
  ERJ70_07680 [QTM99193.1]
GT4
  ERJ70_07605 [QTM99181.1]
  ERJ70_16935 [QTN01612.1]
  ERJ70_16750 [QTN00783.1]
  ERJ70_10195 (BshA) [QTM99636.1]
  ERJ70_16745 [QTN00782.1]
  ERJ70_09890 [QTM99583.1]
GT20
  ERJ70_02550 [QTM98292.1]
GT26
  ERJ70_16875 [QTN01611.1]
GT28
  ERJ70_03940 [QTM98521.1]
  ERJ70_06035 [QTM98896.1]
GT51
  ERJ70_05985 [QTM98888.1]
  ERJ70_10125 [QTM99624.1]
  ERJ70_17385 [QTN00903.1]
  ERJ70_04580 [QTN01386.1]
  ERJ70_12790 [QTN00097.1]
GT119
  ERJ70_05125 [QTM98732.1]
  ERJ70_08465 (SpovE) [QTN01444.1]
  ERJ70_08255 (FtsW) [QTM99296.1]
GT121
  ERJ70_16940 [QTN00818.1]
GTnc
  ERJ70_14405 (PseG) [QTN00385.1]
  ERJ70_04160 [QTN01378.1]
PL9
  ERJ70_07430 [QTM99149.1]
PL15
  ERJ70_15430 [QTN01574.1]
PLnc
  ERJ70_16710 [QTN00776.1]
CE4
  ERJ70_07580 [QTM99176.1]
  ERJ70_02790 (PdaA) [QTM98337.1]
  ERJ70_00355 (PdaB) [QTM97924.1]
  ERJ70_02460 [QTM98277.1]
  ERJ70_09160 [QTM99459.1]
CE9
  ERJ70_14520 (NagA) [QTN01555.1]
CBM6+GH3
  ERJ70_03455 [QTM98437.1]
CBM32+GH92+CBMnc
  ERJ70_16035 [QTN00665.1]
CBM32+PL44+CBM96
  ERJ70_15435 [QTN00566.1]
CBM34+GH13
  ERJ70_03800 [QTM98494.1]
CBM50
  ERJ70_18605 [QTN01638.1]
  ERJ70_18895 [QTN01167.1]
CBM50+CBM50
  ERJ70_17935 [QTN01001.1]
  ERJ70_14975 [QTN00487.1]
  ERJ70_16765 [QTN00786.1]
CBM50+CBM50+CBM50
  ERJ70_16755 [QTN00784.1]
CBM50+CBM50+CBM50+CBM50
  ERJ70_03490 [QTN01369.1]
CBM50+CBM50+GH18
  ERJ70_19225 [QTN01225.1]
  ERJ70_05695 [QTM98833.1]

Name of this entry: Sediminibacillus dalangtanensis DP4-553-S.